Two-component system - Plantibacter flavus
KEGG pathway pflu02020
Organism: Plantibacter flavus (Prokaryotes > Bacteria > Actinomycetota > Plantibacter)
Genes are placed on KEGG's reference pathway by orthology. The organism may not use every step.
Only part of this genome's gene assignments is listed here.
Class: Environmental Information Processing > Signal transduction

Interactions and regulation (reference wiring, genes placed by orthology)
* Key: -> activation, -| inhibition, => induced expression, =| repressed expression, --- binding, -+- dissociation, ..> indirect effect, -/- lost interaction, ... state change.
* Orthophosphate is linked to BWO91_14160 [phoR] (relation type not given)

Genes
* BWO91_08845: cytochrome d ubiquinol oxidase subunit II [K00426; EC 7.1.1.7]
* BWO91_00470: acetyl-CoA acetyltransferase [K00626; EC 2.3.1.9]
* BWO91_10535: heme A synthase [K02259; EC 1.17.99.9]
* BWO91_07720: hypothetical protein [K02651]
* BWO91_16695: hypothetical protein [K07260; EC 3.4.17.14]
* BWO91_14160: hypothetical protein [K07636; EC 2.7.13.3]
* BWO91_18900: protein tyrosine phosphatase [K25307; EC 3.1.3.48]
